Organism: Rattus norvegicus (translated from human by orthology)
Evidence: text mining, prediction, high-throughput screens or automatic expansion of pathway diagrams; not curated as such by hand

Text-mined or predicted regulation:
- Transcription factors without a cited paper, each regulates transcription of [this gene product]: A0A8I5ZMQ8, E2f4, Ets1, Hnf4a [PAZAR, DoRothEA confidence D]

Target: Haus4
Identifier: A0A9K3Y7C0